L-valine biosynthesis in Leptotrichia trevisanii

Class: Amino-acid biosynthesis. Proteins placed by automatic annotation (unreviewed entries).

Sub-pathway: L-valine from pyruvate
Step 1 of 4: acetolactate synthase (EC 2.2.1.6). Genes: JMUB3870_0737 (A0A510JYZ4), JMUB3870_0736 (A0A510JZ14)
  2 pyruvate + H(+) = (2S)-2-acetolactate + CO2 [RHEA:25249]
Step 2 of 4: ketol-acid reductoisomerase (NADP(+)) (EC 1.1.1.86); ketol-acid reductoisomerase [NAD(P)(+)] (EC 1.1.1.383). Genes: ilvC (JMUB3870_0776, A0A510JZ51)
  (2R)-2,3-dihydroxy-3-methylbutanoate + NADP(+) = (2S)-2-acetolactate + NADPH + H(+) [RHEA:22068]
  (2R,3R)-2,3-dihydroxy-3-methylpentanoate + NADP(+) = (S)-2-ethyl-2-hydroxy-3-oxobutanoate + NADPH + H(+) [RHEA:13493]
Step 3 of 4: dihydroxy-acid dehydratase (EC 4.2.1.9). Genes: ilvD (JMUB3870_0732, A0A510JZH6)
  (2R)-2,3-dihydroxy-3-methylbutanoate = 3-methyl-2-oxobutanoate + H2O [RHEA:24809]
  (2R,3R)-2,3-dihydroxy-3-methylpentanoate = (S)-3-methyl-2-oxopentanoate + H2O [RHEA:27694]
